7,8-dihydroneopterin triphosphate biosynthesis in Paenibacillus dendritiformis C454

Class: Cofactor biosynthesis. Proteins placed by automatic annotation (unreviewed entries).

Sub-pathway: 7,8-dihydroneopterin triphosphate from GTP
Step 1 of 1: GTP cyclohydrolase I (EC 3.5.4.16). Genes: folE (PDENDC454_20712, H3SKQ8)
  GTP + H2O = 7,8-dihydroneopterin 3'-triphosphate + formate + H(+) [RHEA:17473]
